7,8-dihydroneopterin triphosphate biosynthesis in Halomonas nitroreducens

Class: Cofactor biosynthesis. Proteins placed by automatic annotation (unreviewed entries).

Sub-pathway: 7,8-dihydroneopterin triphosphate from GTP
Step 1 of 1: GTP cyclohydrolase I (EC 3.5.4.16). Genes: folE (EKG36_06720, A0A3S0R2L5), folE2 (EKG36_04110, A0A431V5Y9)
  GTP + H2O = 7,8-dihydroneopterin 3'-triphosphate + formate + H(+) [RHEA:17473]
